Organism: Homo sapiens

Components:
CHRNA3 (Neuronal acetylcholine receptor subunit alpha-3, UniProt P32297)
DSE (Dermatan-sulfate epimerase, UniProt Q9UL01)

hu.MAP: huMAP3_13682.1
Evidence: machine learning method evidence used in automatic assertion (ECO:0008004)

Complex: Predicted complex CHRNA3-DSE
Complex Portal accession: CPX-18756